N(7)-methylguanine-tRNA biosynthesis in Microbacterium ulmi

Class: tRNA modification. Proteins placed by automatic annotation (unreviewed entries).

Member: tRNA (guanine(46)-N(7))-methyltransferase (EC 2.1.1.33). Genes: trmB (HLA99_11430, A0A7Y2M1J2)
  guanosine(46) in tRNA + S-adenosyl-L-methionine = N(7)-methylguanosine(46) in tRNA + S-adenosyl-L-homocysteine [RHEA:42708]
